# Porphyrin metabolism - Cotesia glomerata
KEGG pathway cglo00860
Organism: Cotesia glomerata (Eukaryotes > Animals > Insects > Hymenoptera)
Genes are placed on KEGG's reference pathway by orthology. The organism may not use every step.
Only part of this genome's gene assignments is listed here.
Class: Metabolism > Metabolism of cofactors and vitamins

Heme biosynthesis, plants and bacteria, glutamate => heme (module M00121, partly present):
1. L-Glutamate => L-Glutamyl-tRNA(Glu). tRNA(Glu) + L-Glutamate + ATP <=> L-Glutamyl-tRNA(Glu) + Diphosphate + AMP (R05578, EC 6.1.1.17). Catalysed by glutamyl-tRNA synthetase: GluRS-m (123263047); bifunctional glutamyl/prolyl-tRNA synthetase: GluProRS (123271799).
2. L-Glutamyl-tRNA(Glu) => (S)-4-Amino-5-oxopentanoate. Reaction R04109.
3. (S)-4-Amino-5-oxopentanoate => 5-Aminolevulinate. Reaction R02272.
4. 5-Aminolevulinate => Porphobilinogen. Reaction R00036.
5. Porphobilinogen => Hydroxymethylbilane. 4 Porphobilinogen + H2O <=> Hydroxymethylbilane + 4 Ammonia (R00084, EC 2.5.1.61). Catalysed by hydroxymethylbilane synthase: l(3)02640 (123268517).
6. Hydroxymethylbilane => Uroporphyrinogen III. Hydroxymethylbilane <=> Uroporphyrinogen III + H2O (R03165, EC 4.2.1.75). Catalysed by uroporphyrinogen-III synthase: Uros1 (123259446).
7. Uroporphyrinogen III => Coproporphyrinogen III. Uroporphyrinogen III <=> Coproporphyrinogen III + 4 CO2 (R03197, EC 4.1.1.37). Catalysed by uroporphyrinogen decarboxylase: Urod (123267430).
8. Coproporphyrinogen III => Protoporphyrinogen IX. Coproporphyrinogen III + Oxygen <=> Protoporphyrinogen IX + 2 CO2 + 2 H2O (R03220, EC 1.3.3.3). Catalysed by coproporphyrinogen III oxidase: Coprox (123271190).
9. Protoporphyrinogen IX => Protoporphyrin. Protoporphyrinogen IX + 3 Oxygen <=> Protoporphyrin + 3 Hydrogen peroxide (R03222, EC 1.3.3.4). Catalysed by protoporphyrinogen/coproporphyrinogen III oxidase: Ppox (123265108).
10. Protoporphyrin => Heme. Protoporphyrin + Fe2+ <=> Heme + 2 H+ (R00310, EC 4.98.1.1). Catalysed by protoporphyrin/coproporphyrin ferrochelatase: FeCH (123270473).

Heme biosynthesis, bacteria, glutamyl-tRNA => coproporphyrin III => heme (module M00926, partly present):
1. L-Glutamyl-tRNA(Glu) => (S)-4-Amino-5-oxopentanoate. Reaction R04109.
2. (S)-4-Amino-5-oxopentanoate => 5-Aminolevulinate. Reaction R02272.
3. 5-Aminolevulinate => Porphobilinogen. Reaction R00036.
4. Porphobilinogen => Hydroxymethylbilane. Reaction R00084 (l(3)02640), as in step 5 of module M00121.
5. Hydroxymethylbilane => Uroporphyrinogen III. Reaction R03165 (Uros1), as in step 6 of module M00121.
6. Uroporphyrinogen III => Coproporphyrinogen III. Reaction R03197 (Urod), as in step 7 of module M00121.
7. Coproporphyrinogen III => Coproporphyrin III. Coproporphyrinogen III + 3 Oxygen <=> Coproporphyrin III + 3 Hydrogen peroxide (R04178, EC 1.3.3.15). Catalysed by protoporphyrinogen/coproporphyrinogen III oxidase: Ppox.
8. Coproporphyrin III => Fe-coproporphyrin III. Fe-coproporphyrin III + 2 H+ <=> Coproporphyrin III + Fe2+ (R11329, EC 4.99.1.9). Catalysed by protoporphyrin/coproporphyrin ferrochelatase: FeCH.
9. Fe-coproporphyrin III => Heme. Reaction R11522.

Further reactions:
* Cob(II)yrinate a,c diamide => Adenosyl cobyrinate a,c diamide. 2 ATP + 2 Cob(II)yrinate a,c diamide + [Reduced NADPH---hemoprotein reductase] <=> 2 Triphosphate + 2 Adenosyl cobyrinate a,c diamide + [Oxidized NADPH---hemoprotein reductase] (R12184, EC 2.5.1.17). Catalysed by cob(I)alamin adenosyltransferase: 123265258.
* Glycine => 5-Aminolevulinate. Succinyl-CoA + Glycine <=> 5-Aminolevulinate + CoA + CO2 (R00830, EC 2.3.1.37). Catalysed by 5-aminolevulinate synthase: Alas (123259635).
* Cob(I)yrinate a,c diamide => Adenosyl cobyrinate a,c diamide. Cob(I)yrinate a,c diamide + ATP <=> Adenosyl cobyrinate a,c diamide + Triphosphate (R05220, EC 2.5.1.17). Catalysed by cob(I)alamin adenosyltransferase: 123265258.
* Uroporphyrinogen I => Coproporphyrinogen I. Uroporphyrinogen I <=> Coproporphyrinogen I + 4 CO2 (R04972, EC 4.1.1.37). Catalysed by uroporphyrinogen decarboxylase: Urod.
* Heme <=> Biliverdin + Fe2+. Heme + 3 [Reduced NADPH---hemoprotein reductase] + 3 Oxygen <=> Biliverdin + CO + Fe2+ + 3 [Oxidized NADPH---hemoprotein reductase] + 3 H2O (R00311, EC 1.14.14.18). Catalysed by heme oxygenase 2: Ho (123266584).
* Fe2+ => Fe3+. Oxygen + 4 Fe2+ + 4 H+ <=> 4 Fe3+ + 2 H2O (R00078, EC 1.16.3.1). Catalysed by ferritin heavy chain: Fer1HCH (123260330), 123260918, 123260924; frataxin: 123262885, fh (123275166).
* Bilirubin => Bilirubin beta-diglucuronide. 2 UDP-glucuronate + Bilirubin <=> 2 UDP + Bilirubin beta-diglucuronide (R02389, EC 2.4.1.17). Catalysed by glucuronosyltransferase: 123264137, 123265813, 123269165, 123270505, 123270508, 123270510.
* Bilirubin beta-diglucuronide => D-Urobilinogen. Bilirubin beta-diglucuronide + 2 H2O + 3 Reduced acceptor <=> D-Urobilinogen + 2 D-Glucuronate + 3 Acceptor (R04979, EC 3.2.1.31). Catalysed by beta-glucuronidase: 123264621.
* Heme => Cytochrome c. Cytochrome c <=> Apocytochrome c + Heme (R02480, EC 4.4.1.17). Catalysed by cytochrome c heme-lyase: Cchl (123274940).
* Heme => Heme O. Heme + H2O + trans,trans-Farnesyl diphosphate <=> Heme O + Diphosphate (R07411, EC 2.5.1.141). Catalysed by heme o synthase: Cox10 (123264691).
* Heme O => Heme A. Heme O + H2O + 2 Acceptor <=> Heme A + 2 Reduced acceptor (R07412, EC 1.17.99.9). Catalysed by heme a synthase: 123262807.
* Cob(I)alamin => Cobamide coenzyme. ATP + Cob(I)alamin <=> Triphosphate + Cobamide coenzyme (R01492, EC 2.5.1.17). Catalysed by cob(I)alamin adenosyltransferase: 123265258.
* Cobinamide => Adenosyl cobinamide. ATP + Cobinamide <=> Triphosphate + Adenosyl cobinamide (R07268, EC 2.5.1.17). Catalysed by cob(I)alamin adenosyltransferase: 123265258.
